One subsystem of EMBL GEMs Legionella brunensis ATCC 43878, a genome-scale metabolic model of Legionella brunensis ATCC 43878: 128 reactions and 16 genes.
The model file names no subsystems; reactions are grouped by the subsystem or pathway that their identifiers have in BiGG, VMH, KEGG or MetaCyc, so a group may be only a fragment of its pathway.

- Dodecanoyl-ACP (n-C12:0ACP) + H+ + Phosphate → Acyl carrier protein + Dodecanoly-phosphate (n-C12:0) in the cytosol. Acyl-(acyl carrier protein):phosphate acyltransferase (C12:0), encoded by WP_058442493.1 or (WP_058442489.1 and WP_058442493.1).
- Dodecanoly-phosphate (n-C12:0) + Glycerol 3-phosphate → 1-dodecanoyl-sn-glycerol 3-phosphate + H+ + Phosphate in the cytosol. Acyl-phosphate:glycerol-3-phosphate acyltransferase (C12:0), encoded by WP_058442671.1.
- 1-dodecanoyl-sn-glycerol 3-phosphate + Dodecanoyl-ACP (n-C12:0ACP) → Acyl carrier protein + 1,2-didodecanoyl-sn-glycerol 3-phosphate in the cytosol. 1-tetradecanoyl-sn-glycerol 3-phosphate O-acyltransferase (n-C12:0) (EC 2.3.1.51), encoded by WP_058442877.1.
- CTP + H+ + 1,2-didodecanoyl-sn-glycerol 3-phosphate → CDP-1,2-didodecanoylglycerol + Diphosphate in the cytosol. CDP-diacylglycerol synthetase (n-C12:0) (EC 2.7.7.41), encoded by WP_058442333.1.
- CDP-1,2-didodecanoylglycerol + Glycerol 3-phosphate → CMP + H+ + Phosphatidylglycerophosphate (didodecanoyl, n-C12:0) in the cytosol. Phosphatidylglycerol synthase (n-C12:0) (EC 2.7.8.5), encoded by WP_058442952.1 or WP_058443055.1.
- H2O + Phosphatidylglycerophosphate (didodecanoyl, n-C12:0) → Phosphatidylglycerol (didodecanoyl, n-C12:0) + Phosphate in the cytosol. Phosphatidylglycerol phosphate phosphatase (n-C14:0) (EC 3.1.3.27), encoded by WP_058440893.1.
- CDP-1,2-didodecanoylglycerol + L-Serine → CMP + H+ + Phosphatidylserine (didodecanoyl, n-C12:0) in the cytosol. Phosphatidylserine syntase (n-C12:0) (EC 2.7.8.8), encoded by WP_058442394.1.
- H+ + Phosphatidylserine (didodecanoyl, n-C12:0) → CO2 + Phosphatidylethanolamine (didodecanoyl, n-C12:0) in the cytosol. Phosphatidylserine decarboxylase (n-C12:0) (EC 4.1.1.65), encoded by WP_058441316.1.
- Dodecanoly-phosphate (n-C12:0) + H2O → Dodecanoate (n-C12:0) + 2 H+ + Phosphate in the cytosol. Acylphosphatase (C12:0), encoded by WP_058442530.1.
- 2-Acyl-sn-glycero-3-phosphoglycerol (n-C12:0) + ATP + Dodecanoate (n-C12:0) → AMP + Phosphatidylglycerol (didodecanoyl, n-C12:0) + Diphosphate in the cytosol. 2-acyl-glycerophospho-glycerol acyltransferase (n-C12:0), encoded by WP_058440613.1.
- H+ + Myristoyl-ACP (n-C14:0ACP) + Phosphate → Acyl carrier protein + Tetradecanoyl-phosphate (n-C14:0) in the cytosol. Acyl-(acyl carrier protein):phosphate acyltransferase (C14:0), encoded by WP_058442493.1 or (WP_058442489.1 and WP_058442493.1).
- Glycerol 3-phosphate + Tetradecanoyl-phosphate (n-C14:0) → 1-tetradecanoyl-sn-glycerol 3-phosphate + H+ + Phosphate in the cytosol. Acyl-phosphate:glycerol-3-phosphate acyltransferase (C14:0), encoded by WP_058442671.1.
- 1-tetradecanoyl-sn-glycerol 3-phosphate + Myristoyl-ACP (n-C14:0ACP) → Acyl carrier protein + 1,2-ditetradecanoyl-sn-glycerol 3-phosphate in the cytosol. 1-tetradecanoyl-sn-glycerol 3-phosphate O-acyltransferase (n-C14:0) (EC 2.3.1.51), encoded by WP_058442877.1.
- CTP + H+ + 1,2-ditetradecanoyl-sn-glycerol 3-phosphate → CDP-1,2-ditetradecanoylglycerol + Diphosphate in the cytosol. CDP-diacylglycerol synthetase (n-C14:0) (EC 2.7.7.41), encoded by WP_058442333.1.
- CDP-1,2-ditetradecanoylglycerol + Glycerol 3-phosphate → CMP + H+ + Phosphatidylglycerophosphate (ditetradecanoyl, n-C14:0) in the cytosol. Phosphatidylglycerol synthase (n-C14:0), encoded by WP_058442952.1.
- H2O + Tetradecanoyl-phosphate (n-C14:0) → 2 H+ + Phosphate + Tetradecanoate (n-C14:0) in the cytosol. Acylphosphatase (C14:0), encoded by WP_058442530.1.
- 2-Acyl-sn-glycero-3-phosphoethanolamine (n-C14:0) + ATP + Tetradecanoate (n-C14:0) → AMP + Phosphatidylethanolamine (ditetradecanoyl, n-C14:0) + Diphosphate in the cytosol. 2-acyl-glycerophospho-ethanolamine acyltransferase (n-C14:0), encoded by WP_058440613.1.
- 2-Acyl-sn-glycero-3-phosphoglycerol (n-C14:0) + ATP + Tetradecanoate (n-C14:0) → AMP + Phosphatidylglycerol (ditetradecanoyl, n-C14:0) + Diphosphate in the cytosol. 2-acyl-glycerophospho-glycerol acyltransferase (n-C14:0), encoded by WP_058440613.1.
- H+ + Phosphate + Cis-tetradec-7-enoyl-[acyl-carrier protein] (n-C14:1) → Acyl carrier protein + Tetradecanoyl-phosphate (n-C14:1) in the cytosol. Acyl-(acyl carrier protein):phosphate acyltransferase (C14:1), encoded by WP_058442493.1 or (WP_058442489.1 and WP_058442493.1).
- Glycerol 3-phosphate + Tetradecanoyl-phosphate (n-C14:1) → 1-tetradec-7-enoyl-sn-glycerol 3-phosphate + H+ + Phosphate in the cytosol. Acyl-phosphate:glycerol-3-phosphate acyltransferase (C14:1), encoded by WP_058442671.1.
- 1-tetradec-7-enoyl-sn-glycerol 3-phosphate + Cis-tetradec-7-enoyl-[acyl-carrier protein] (n-C14:1) → Acyl carrier protein + 1,2-ditetradec-7-enoyl-sn-glycerol 3-phosphate in the cytosol. 1-tetradec-7-enoyl-sn-glycerol 3-phosphate O-acyltransferase (n-C14:1) (EC 2.3.1.51), encoded by WP_058442877.1.
- CTP + H+ + 1,2-ditetradec-7-enoyl-sn-glycerol 3-phosphate → CDP-1,2-ditetradec-7-enoylglycerol + Diphosphate in the cytosol. CDP-diacylglycerol synthetase (n-C14:1) (EC 2.7.7.41), encoded by WP_058442333.1.
- CDP-1,2-ditetradec-7-enoylglycerol + Glycerol 3-phosphate → CMP + H+ + Phosphatidylglycerophosphate (ditetradec-7-enoyl, n-C14:1) in the cytosol. Phosphatidylglycerol synthase (n-C14:1), encoded by WP_058442952.1.
- H2O + Tetradecanoyl-phosphate (n-C14:1) → 2 H+ + Phosphate + Tetradecenoate (n-C14:1) in the cytosol. Acylphosphatase (C14:1), encoded by WP_058442530.1.
- 2-Acyl-sn-glycero-3-phosphoethanolamine (n-C14:1) + ATP + Tetradecenoate (n-C14:1) → AMP + Phosphatidylethanolamine (ditetradec-7-enoyl, n-C14:1) + Diphosphate in the cytosol. 2-acyl-glycerophospho-ethanolamine acyltransferase (n-C14:1), encoded by WP_058440613.1.
- 2-Acyl-sn-glycero-3-phosphoglycerol (n-C14:1) + ATP + Tetradecenoate (n-C14:1) → AMP + Phosphatidylglycerol (ditetradec-7-enoyl, n-C14:1) + Diphosphate in the cytosol. 2-acyl-glycerophospho-glycerol acyltransferase (n-C14:1), encoded by WP_058440613.1.
- H+ + Palmitoyl-ACP (n-C16:0ACP) + Phosphate → Acyl carrier protein + Hexadecanoyl-phosphate (n-C16:0) in the cytosol. Acyl-(acyl carrier protein):phosphate acyltransferase (C16:0), encoded by WP_058442493.1 or (WP_058442489.1 and WP_058442493.1).
- Glycerol 3-phosphate + Hexadecanoyl-phosphate (n-C16:0) → 1-hexadecanoyl-sn-glycerol 3-phosphate + H+ + Phosphate in the cytosol. Acyl-phosphate:glycerol-3-phosphate acyltransferase (C16:0), encoded by WP_058442671.1.
- 1-hexadecanoyl-sn-glycerol 3-phosphate + Palmitoyl-ACP (n-C16:0ACP) → Acyl carrier protein + 1,2-dihexadecanoyl-sn-glycerol 3-phosphate in the cytosol. 1-hexadecanoyl-sn-glycerol 3-phosphate O-acyltransferase (n-C16:0) (EC 2.3.1.51), encoded by WP_058442877.1.
- CTP + H+ + 1,2-dihexadecanoyl-sn-glycerol 3-phosphate → CDP-1,2-dihexadecanoylglycerol + Diphosphate in the cytosol. CDP-diacylglycerol synthetase (n-C16:0) (EC 2.7.7.41), encoded by WP_058442333.1.
- CDP-1,2-dihexadecanoylglycerol + Glycerol 3-phosphate → CMP + H+ + Phosphatidylglycerophosphate (dihexadecanoyl, n-C16:0) in the cytosol. Phosphatidylglycerol synthase (n-C16:0) (EC 2.7.8.5), encoded by WP_058442952.1 or WP_058443055.1.
- H2O + Phosphatidylglycerophosphate (dihexadecanoyl, n-C16:0) → Phosphatidylglycerol (dihexadecanoyl, n-C16:0) + Phosphate in the cytosol. Phosphatidylglycerol phosphate phosphatase (n-C16:0) (EC 3.1.3.27), encoded by WP_058440893.1.
- CDP-1,2-dihexadecanoylglycerol + L-Serine → CMP + H+ + Phosphatidylserine (dihexadecanoyl, n-C16:0) in the cytosol. Phosphatidylserine syntase (n-C16:0) (EC 2.7.8.8), encoded by WP_058442394.1.
- H+ + Phosphatidylserine (dihexadecanoyl, n-C16:0) → CO2 + Phosphatidylethanolamine (dihexadecanoyl, n-C16:0) in the cytosol. Phosphatidylserine decarboxylase (n-C16:0) (EC 4.1.1.65), encoded by WP_058441316.1.
- H2O + Hexadecanoyl-phosphate (n-C16:0) → 2 H+ + Hexadecanoate (n-C16:0) + Phosphate in the cytosol. Acylphosphatase (C16:0), encoded by WP_058442530.1.
- 2-Acyl-sn-glycero-3-phosphoethanolamine (n-C16:0) + ATP + Hexadecanoate (n-C16:0) → AMP + Phosphatidylethanolamine (dihexadecanoyl, n-C16:0) + Diphosphate in the cytosol. 2-acyl-glycerophospho-ethanolamine acyltransferase (n-C16:0) (EC 2.3.1.40), encoded by WP_058440613.1.
- 2-Acyl-sn-glycero-3-phosphoglycerol (n-C16:0) + ATP + Hexadecanoate (n-C16:0) → AMP + Phosphatidylglycerol (dihexadecanoyl, n-C16:0) + Diphosphate in the cytosol. 2-acyl-glycerophospho-glycerol acyltransferase (n-C16:0), encoded by WP_058440613.1.
- H+ + Cis-hexadec-9-enoyl-[acyl-carrier protein] (n-C16:1) + Phosphate → Acyl carrier protein + Hexadecanoyl-phosphate (n-C16:1) in the cytosol. Acyl-(acyl carrier protein):phosphate acyltransferase (C16:1), encoded by WP_058442493.1 or (WP_058442489.1 and WP_058442493.1).
- Glycerol 3-phosphate + Hexadecanoyl-phosphate (n-C16:1) → 1-hexadec-9-enoyl-sn-glycerol 3-phosphate + H+ + Phosphate in the cytosol. Acyl-phosphate:glycerol-3-phosphate acyltransferase (C16:1), encoded by WP_058442671.1.
- 1-hexadec-9-enoyl-sn-glycerol 3-phosphate + Cis-hexadec-9-enoyl-[acyl-carrier protein] (n-C16:1) → Acyl carrier protein + 1,2-dihexadec-9-enoyl-sn-glycerol 3-phosphate in the cytosol. 1-hexadec-7-enoyl-sn-glycerol 3-phosphate O-acyltransferase (n-C16:1) (EC 2.3.1.51), encoded by WP_058442877.1.
- CTP + H+ + 1,2-dihexadec-9-enoyl-sn-glycerol 3-phosphate → CDP-1,2-dihexadec-9-enoylglycerol + Diphosphate in the cytosol. CDP-diacylglycerol synthetase (n-C16:1) (EC 2.7.7.41), encoded by WP_058442333.1.
- CDP-1,2-dihexadec-9-enoylglycerol + Glycerol 3-phosphate → CMP + H+ + Phosphatidylglycerophosphate (dihexadec-9-enoyl, n-C16:1) in the cytosol. Phosphatidylglycerol synthase (n-C16:1) (EC 2.7.8.5), encoded by WP_058442952.1 or WP_058443055.1.
- H2O + Phosphatidylglycerophosphate (dihexadec-9-enoyl, n-C16:1) → Phosphatidylglycerol (dihexadec-9-enoyl, n-C16:1) + Phosphate in the cytosol. Phosphatidylglycerol phosphate phosphatase (n-C16:1) (EC 3.1.3.27), encoded by WP_058440893.1.
- CDP-1,2-dihexadec-9-enoylglycerol + L-Serine → CMP + H+ + Phosphatidylserine (dihexadec-9-enoyl, n-C16:1) in the cytosol. Phosphatidylserine syntase (n-C16:1) (EC 2.7.8.8), encoded by WP_058442394.1.
- H+ + Phosphatidylserine (dihexadec-9-enoyl, n-C16:1) → CO2 + Phosphatidylethanolamine (dihexadec-9enoyl, n-C16:1) in the cytosol. Phosphatidylserine decarboxylase (n-C16:1) (EC 4.1.1.65), encoded by WP_058441316.1.
- H2O + Hexadecanoyl-phosphate (n-C16:1) → 2 H+ + Hexadecenoate (n-C16:1) + Phosphate in the cytosol. Acylphosphatase (C16:1), encoded by WP_058442530.1.
- 2-Acyl-sn-glycero-3-phosphoglycerol (n-C16:1) + ATP + Hexadecenoate (n-C16:1) → AMP + Phosphatidylglycerol (dihexadec-9-enoyl, n-C16:1) + Diphosphate in the cytosol. 2-acyl-glycerophospho-glycerol acyltransferase (n-C16:1), encoded by WP_058440613.1.
- H+ + Octadecanoyl-ACP (n-C18:0ACP) + Phosphate → Acyl carrier protein + Octadecanoyl-phosphate (n-C18:0) in the cytosol. Acyl-(acyl carrier protein):phosphate acyltransferase (C18:0), encoded by WP_058442493.1 or (WP_058442489.1 and WP_058442493.1).
- Glycerol 3-phosphate + Octadecanoyl-phosphate (n-C18:0) → 1-octadecanoyl-sn-glycerol 3-phosphate + H+ + Phosphate in the cytosol. Acyl-phosphate:glycerol-3-phosphate acyltransferase (C18:0), encoded by WP_058442671.1.
- 1-octadecanoyl-sn-glycerol 3-phosphate + Octadecanoyl-ACP (n-C18:0ACP) → Acyl carrier protein + 1,2-dioctadecanoyl-sn-glycerol 3-phosphate in the cytosol. 1-octadecanoyl-sn-glycerol 3-phosphate O-acyltransferase (n-C18:0) (EC 2.3.1.51), encoded by WP_058442877.1.
- CTP + H+ + 1,2-dioctadecanoyl-sn-glycerol 3-phosphate → CDP-1,2-dioctadecanoylglycerol + Diphosphate in the cytosol. CDP-diacylglycerol synthetase (n-C18:0) (EC 2.7.7.41), encoded by WP_058442333.1.
- CDP-1,2-dioctadecanoylglycerol + Glycerol 3-phosphate → CMP + H+ + Phosphatidylglycerophosphate (dioctadecanoyl, n-C18:0) in the cytosol. Phosphatidylglycerol synthase (n-C18:0) (EC 2.7.8.5), encoded by WP_058442952.1 or WP_058443055.1.
- H2O + Phosphatidylglycerophosphate (dioctadecanoyl, n-C18:0) → Phosphatidylglycerol (dioctadecanoyl, n-C18:0) + Phosphate in the cytosol. Phosphatidylglycerol phosphate phosphatase (n-C18:0) (EC 3.1.3.27), encoded by WP_058440893.1.
- CDP-1,2-dioctadecanoylglycerol + L-Serine → CMP + H+ + Phosphatidylserine (dioctadecanoyl, n-C18:0) in the cytosol. Phosphatidylserine syntase (n-C18:0) (EC 2.7.8.8), encoded by WP_058442394.1.
- H+ + Phosphatidylserine (dioctadecanoyl, n-C18:0) → CO2 + Phosphatidylethanolamine (dioctadecanoyl, n-C18:0) in the cytosol. Phosphatidylserine decarboxylase (n-C18:0) (EC 4.1.1.65), encoded by WP_058441316.1.
- H2O + Octadecanoyl-phosphate (n-C18:0) → 2 H+ + Octadecanoate (n-C18:0) + Phosphate in the cytosol. Acylphosphatase (C18:0), encoded by WP_058442530.1.
- 2-Acyl-sn-glycero-3-phosphoethanolamine (n-C18:0) + ATP + Octadecanoate (n-C18:0) → AMP + Phosphatidylethanolamine (dioctadecanoyl, n-C18:0) + Diphosphate in the cytosol. 2-acyl-glycerophospho-ethanolamine acyltransferase (n-C18:0) (EC 2.3.1.40), encoded by WP_058440613.1.
- 2-Acyl-sn-glycero-3-phosphoglycerol (n-C18:0) + ATP + Octadecanoate (n-C18:0) → AMP + Phosphatidylglycerol (dioctadecanoyl, n-C18:0) + Diphosphate in the cytosol. 2-acyl-glycerophospho-glycerol acyltransferase (n-C18:0), encoded by WP_058440613.1.
- H+ + Cis-octadec-11-enoyl-[acyl-carrier protein] (n-C18:1) + Phosphate → Acyl carrier protein + Octadecanoyl-phosphate (n-C18:1) in the cytosol. Acyl-(acyl carrier protein):phosphate acyltransferase (C18:1), encoded by WP_058442493.1 or (WP_058442489.1 and WP_058442493.1).
- Glycerol 3-phosphate + Octadecanoyl-phosphate (n-C18:1) → 1-octadec-11-enoyl-sn-glycerol 3-phosphate + H+ + Phosphate in the cytosol. Acyl-phosphate:glycerol-3-phosphate acyltransferase (C18:1), encoded by WP_058442671.1.
- 1-octadec-11-enoyl-sn-glycerol 3-phosphate + Cis-octadec-11-enoyl-[acyl-carrier protein] (n-C18:1) → Acyl carrier protein + 1,2-dioctadec-11-enoyl-sn-glycerol 3-phosphate in the cytosol. 1-octadec-7-enoyl-sn-glycerol 3-phosphate O-acyltransferase (n-C18:1) (EC 2.3.1.51), encoded by WP_058442877.1.
- CTP + H+ + 1,2-dioctadec-11-enoyl-sn-glycerol 3-phosphate → CDP-1,2-dioctadec-11-enoylglycerol + Diphosphate in the cytosol. CDP-diacylglycerol synthetase (n-C18:1) (EC 2.7.7.41), encoded by WP_058442333.1.
- CDP-1,2-dioctadec-11-enoylglycerol + Glycerol 3-phosphate → CMP + H+ + Phosphatidylglycerophosphate (dioctadec-11-enoyl, n-C18:1) in the cytosol. Phosphatidylglycerol synthase (n-C18:1) (EC 2.7.8.5), encoded by WP_058442952.1 or WP_058443055.1.
- H2O + Phosphatidylglycerophosphate (dioctadec-11-enoyl, n-C18:1) → Phosphatidylglycerol (dioctadec-11-enoyl, n-C18:1) + Phosphate in the cytosol. Phosphatidylglycerol phosphate phosphatase (n-C18:1) (EC 3.1.3.27), encoded by WP_058440893.1.
- CDP-1,2-dioctadec-11-enoylglycerol + L-Serine → CMP + H+ + Phosphatidylserine (dioctadec-11-enoyl, n-C18:1) in the cytosol. Phosphatidylserine syntase (n-C18:1) (EC 2.7.8.8), encoded by WP_058442394.1.
- H+ + Phosphatidylserine (dioctadec-11-enoyl, n-C18:1) → CO2 + Phosphatidylethanolamine (dioctadec-11-enoyl, n-C18:1) in the cytosol. Phosphatidylserine decarboxylase (n-C18:1) (EC 4.1.1.65), encoded by WP_058441316.1.
- H2O + Octadecanoyl-phosphate (n-C18:1) → 2 H+ + Octadecenoate (n-C18:1) + Phosphate in the cytosol. Acylphosphatase (C18:1), encoded by WP_058442530.1.
- 2-Acyl-sn-glycero-3-phosphoglycerol (n-C18:1) + ATP + Octadecenoate (n-C18:1) → AMP + Phosphatidylglycerol (dioctadec-11-enoyl, n-C18:1) + Diphosphate in the cytosol. 2-acyl-glycerophospho-glycerol acyltransferase (n-C18:1), encoded by WP_058440613.1.
- Dihydroxyacetone phosphate + H+ + NADPH → Glycerol 3-phosphate + NADP+ in the cytosol. Glycerol-3-phosphate dehydrogenase (NADP) (EC 1.1.1.94), encoded by WP_058443053.1.
- Sn-Glycero-3-phosphocholine + H2O → Choline + Glycerol 3-phosphate + H+ in the cytosol. Glycerophosphodiester phosphodiesterase (Glycerophosphocholine) (EC 3.1.4.46), encoded by WP_058442003.1 or WP_083500846.1.
- Sn-Glycero-3-phosphoethanolamine + H2O → Ethanolamine + Glycerol 3-phosphate + H+ in the cytosol. Glycerophosphodiester phosphodiesterase (Glycerophosphoethanolamine) (EC 3.1.4.46), encoded by WP_058442003.1 or WP_083500846.1.
- Glycerophosphoserine + H2O → Glycerol 3-phosphate + H+ + L-Serine in the cytosol. Glycerophosphodiester phosphodiesterase (Glycerophosphoserine) (EC 3.1.4.46), encoded by WP_058442003.1.
- Glycerophosphoglycerol + H2O → Glycerol + Glycerol 3-phosphate + H+ in the cytosol. Glycerophosphodiester phosphodiesterase (Glycerophosphoglycerol) (EC 3.1.4.46), encoded by WP_058442003.1.
- Sn-Glycero-3-phospho-1-inositol + H2O → Glycerol 3-phosphate + H+ + Myo-Inositol in the cytosol. Glycerophosphodiester phosphodiesterase (Glycerophosphoinositol) (EC 3.1.4.44), encoded by WP_058442003.1.
- H2O + Phosphatidylglycerophosphate (didodecanoyl, n-C12:0) → Phosphatidylglycerol (didodecanoyl, n-C12:0) + Phosphate in the periplasm. Phosphatidylglycerol phosphate phosphatase (periplasm, n-C14:0) (EC 3.1.3.27), encoded by WP_058440893.1.
- H2O + Phosphatidylglycerol (didodecanoyl, n-C12:0) → 2-Acyl-sn-glycero-3-phosphoglycerol (n-C12:0) + Dodecanoate (n-C12:0) + H+ in the periplasm. Phospholipase A1 (phosphatidylglycerol, n-C12:0) (periplasm), no gene assigned.
- H2O + Phosphatidylglycerol (didodecanoyl, n-C12:0) → 1-Acyl-sn-glycero-3-phosphoglycerol (n-C12:0) + Dodecanoate (n-C12:0) + H+ in the periplasm. Phospholipase A2 (phosphatidylglycerol, n-C12:0) (periplasm), no gene assigned.
- 1-Acyl-sn-glycero-3-phosphoglycerol (n-C12:0) + H2O → Dodecanoate (n-C12:0) + Glycerophosphoglycerol + H+ in the periplasm. Lysophospholipase L1 (2-acylglycerophosphoglycerol, n-C12:0) (periplasm), encoded by WP_058442659.1.
- H2O + Phosphatidylglycerophosphate (ditetradecanoyl, n-C14:0) → Phosphatidylglycerol (ditetradecanoyl, n-C14:0) + Phosphate in the periplasm. Phosphatidylglycerol phosphate phosphatase (periplasm, n-C14:0), no gene assigned.
- H2O + Phosphatidylglycerol (ditetradecanoyl, n-C14:0) → 2-Acyl-sn-glycero-3-phosphoglycerol (n-C14:0) + H+ + Tetradecanoate (n-C14:0) in the periplasm. Phospholipase A1 (phosphatidylglycerol, n-C14:0) (periplasm), no gene assigned.
- H2O + Phosphatidylglycerol (ditetradecanoyl, n-C14:0) → 1-Acyl-sn-glycero-3-phosphoglycerol (n-C14:0) + H+ + Tetradecanoate (n-C14:0) in the periplasm. Phospholipase A2 (phosphatidylglycerol, n-C14:0) (periplasm), no gene assigned.
- 1-Acyl-sn-glycero-3-phosphoglycerol (n-C14:0) + H2O → Glycerophosphoglycerol + H+ + Tetradecanoate (n-C14:0) in the periplasm. Lysophospholipase L1 (2-acylglycerophosphoglycerol, n-C14:0) (periplasm), encoded by WP_058442659.1.
- H2O + Phosphatidylglycerophosphate (ditetradec-7-enoyl, n-C14:1) → Phosphatidylglycerol (ditetradec-7-enoyl, n-C14:1) + Phosphate in the periplasm. Phosphatidylglycerol phosphate phosphatase (periplasm, n-C14:1), no gene assigned.
- H2O + Phosphatidylglycerol (ditetradec-7-enoyl, n-C14:1) → 2-Acyl-sn-glycero-3-phosphoglycerol (n-C14:1) + H+ + Tetradecenoate (n-C14:1) in the periplasm. Phospholipase A1 (phosphatidylglycerol, n-C14:1) (periplasm), no gene assigned.
- H2O + Phosphatidylglycerol (ditetradec-7-enoyl, n-C14:1) → 1-Acyl-sn-glycero-3-phosphoglycerol (n-C14:1) + H+ + Tetradecenoate (n-C14:1) in the periplasm. Phospholipase A2 (phosphatidylglycerol, n-C14:1) (periplasm), no gene assigned.
- 1-Acyl-sn-glycero-3-phosphoglycerol (n-C14:1) + H2O → Glycerophosphoglycerol + H+ + Tetradecenoate (n-C14:1) in the periplasm. Lysophospholipase L1 (2-acylglycerophosphoglycerol, n-C14:1) (periplasm), encoded by WP_058442659.1.
- H2O + Phosphatidylglycerophosphate (dihexadecanoyl, n-C16:0) → Phosphatidylglycerol (dihexadecanoyl, n-C16:0) + Phosphate in the periplasm. Phosphatidylglycerol phosphate phosphatase (periplasm, n-C16:0) (EC 3.1.3.27), encoded by WP_058440893.1.
- H2O + Phosphatidylglycerol (dihexadecanoyl, n-C16:0) → 2-Acyl-sn-glycero-3-phosphoglycerol (n-C16:0) + H+ + Hexadecanoate (n-C16:0) in the periplasm. Phospholipase A1 (phosphatidylglycerol, n-C16:0) (periplasm), no gene assigned.
- H2O + Phosphatidylglycerol (dihexadecanoyl, n-C16:0) → 1-Acyl-sn-glycero-3-phosphoglycerol (n-C16:0) + H+ + Hexadecanoate (n-C16:0) in the periplasm. Phospholipase A2 (phosphatidylglycerol, n-C16:0) (periplasm), no gene assigned.
- 1-Acyl-sn-glycero-3-phosphoglycerol (n-C16:0) + H2O → Glycerophosphoglycerol + H+ + Hexadecanoate (n-C16:0) in the periplasm. Lysophospholipase L1 (2-acylglycerophosphoglycerol, n-C16:0) (periplasm), encoded by WP_058442659.1.
- H2O + Phosphatidylglycerophosphate (dihexadec-9-enoyl, n-C16:1) → Phosphatidylglycerol (dihexadec-9-enoyl, n-C16:1) + Phosphate in the periplasm. Phosphatidylglycerol phosphate phosphatase (periplasm, n-C16:1) (EC 3.1.3.27), encoded by WP_058440893.1.
- H2O + Phosphatidylglycerol (dihexadec-9-enoyl, n-C16:1) → 2-Acyl-sn-glycero-3-phosphoglycerol (n-C16:1) + H+ + Hexadecenoate (n-C16:1) in the periplasm. Phospholipase A1 (phosphatidylglycerol, n-C16:1) (periplasm), no gene assigned.
- H2O + Phosphatidylglycerol (dihexadec-9-enoyl, n-C16:1) → 1-Acyl-sn-glycero-3-phosphoglycerol (n-C16:1) + H+ + Hexadecenoate (n-C16:1) in the periplasm. Phospholipase A2 (phosphatidylglycerol, n-C16:1) (periplasm), no gene assigned.
- 1-Acyl-sn-glycero-3-phosphoglycerol (n-C16:1) + H2O → Glycerophosphoglycerol + H+ + Hexadecenoate (n-C16:1) in the periplasm. Lysophospholipase L1 (2-acylglycerophosphoglycerol, n-C16:1) (periplasm), encoded by WP_058442659.1.
- H2O + Phosphatidylglycerophosphate (dioctadecanoyl, n-C18:0) → Phosphatidylglycerol (dioctadecanoyl, n-C18:0) + Phosphate in the periplasm. Phosphatidylglycerol phosphate phosphatase (periplasm, n-C18:0) (EC 3.1.3.27), encoded by WP_058440893.1.
- H2O + Phosphatidylglycerol (dioctadecanoyl, n-C18:0) → 2-Acyl-sn-glycero-3-phosphoglycerol (n-C18:0) + H+ + Octadecanoate (n-C18:0) in the periplasm. Phospholipase A1 (phosphatidylglycerol, n-C18:0) (periplasm), no gene assigned.
- H2O + Phosphatidylglycerol (dioctadecanoyl, n-C18:0) → 1-Acyl-sn-glycero-3-phosphoglycerol (n-C18:0) + H+ + Octadecanoate (n-C18:0) in the periplasm. Phospholipase A2 (phosphatidylglycerol, n-C18:0) (periplasm), no gene assigned.
- 1-Acyl-sn-glycero-3-phosphoglycerol (n-C18:0) + H2O → Glycerophosphoglycerol + H+ + Octadecanoate (n-C18:0) in the periplasm. Lysophospholipase L1 (2-acylglycerophosphoglycerol, n-C18:0) (periplasm), encoded by WP_058442659.1.
- H2O + Phosphatidylglycerophosphate (dioctadec-11-enoyl, n-C18:1) → Phosphatidylglycerol (dioctadec-11-enoyl, n-C18:1) + Phosphate in the periplasm. Phosphatidylglycerol phosphate phosphatase (periplasm, n-C18:1) (EC 3.1.3.27), encoded by WP_058440893.1.
- H2O + Phosphatidylglycerol (dioctadec-11-enoyl, n-C18:1) → 2-Acyl-sn-glycero-3-phosphoglycerol (n-C18:1) + H+ + Octadecenoate (n-C18:1) in the periplasm. Phospholipase A1 (phosphatidylglycerol, n-C18:1) (periplasm), no gene assigned.
- H2O + Phosphatidylglycerol (dioctadec-11-enoyl, n-C18:1) → 1-Acyl-sn-glycero-3-phosphoglycerol (n-C18:1) + H+ + Octadecenoate (n-C18:1) in the periplasm. Phospholipase A2 (phosphatidylglycerol, n-C18:1) (periplasm), no gene assigned.
- 1-Acyl-sn-glycero-3-phosphoglycerol (n-C18:1) + H2O → Glycerophosphoglycerol + H+ + Octadecenoate (n-C18:1) in the periplasm. Lysophospholipase L1 (2-acylglycerophosphoglycerol, n-C18:1) (periplasm), encoded by WP_058442659.1.
- H2O + Phosphatidylethanolamine (ditetradecanoyl, n-C14:0) → 2-Acyl-sn-glycero-3-phosphoethanolamine (n-C14:0) + H+ + Tetradecanoate (n-C14:0) in the periplasm. Phospholipase A1 (phosphatidylethanolamine, n-C14:0) (periplasm), no gene assigned.
- H2O + Phosphatidylethanolamine (ditetradec-7-enoyl, n-C14:1) → 2-Acyl-sn-glycero-3-phosphoethanolamine (n-C14:1) + H+ + Tetradecenoate (n-C14:1) in the periplasm. Phospholipase A1 (phosphatidylethanolamine, n-C14:1) (periplasm), no gene assigned.
- H2O + 1,2-didodecanoyl-sn-glycerol 3-phosphate → 1-dodecanoyl-sn-glycerol 3-phosphate + Dodecanoate (n-C12:0) + H+ in the periplasm. Phospholipase A2 (phosphatidate, n-C12:0) (periplasm) (EC 3.1.1.4), no gene assigned.
- 1-dodecanoyl-sn-glycerol 3-phosphate + H2O → Dodecanoate (n-C12:0) + Glycerol 3-phosphate + H+ in the periplasm. Lysophospholipase L1 (2-acylglycerophosphotidate, n-C12:0) (periplasm) (EC 3.1.1.5), encoded by WP_058442659.1.
- H2O + 1,2-ditetradecanoyl-sn-glycerol 3-phosphate → 1-tetradecanoyl-sn-glycerol 3-phosphate + H+ + Tetradecanoate (n-C14:0) in the periplasm. Phospholipase A2 (phosphatidate, n-C14:0) (periplasm) (EC 3.1.1.4), no gene assigned.
- 1-tetradecanoyl-sn-glycerol 3-phosphate + H2O → Glycerol 3-phosphate + H+ + Tetradecanoate (n-C14:0) in the periplasm. Lysophospholipase L1 (2-acylglycerophosphotidate, n-C14:0) (periplasm) (EC 3.1.1.5), encoded by WP_058442659.1.
- H2O + 1,2-ditetradec-7-enoyl-sn-glycerol 3-phosphate → 1-tetradec-7-enoyl-sn-glycerol 3-phosphate + H+ + Tetradecenoate (n-C14:1) in the periplasm. Phospholipase A2 (phosphatidate, n-C14:1) (periplasm) (EC 3.1.1.4), no gene assigned.
- 1-tetradec-7-enoyl-sn-glycerol 3-phosphate + H2O → Glycerol 3-phosphate + H+ + Tetradecenoate (n-C14:1) in the periplasm. Lysophospholipase L1 (2-acylglycerophosphotidate, n-C14:1) (periplasm) (EC 3.1.1.5), encoded by WP_058442659.1.
- H2O + 1,2-dihexadecanoyl-sn-glycerol 3-phosphate → 1-hexadecanoyl-sn-glycerol 3-phosphate + H+ + Hexadecanoate (n-C16:0) in the periplasm. Phospholipase A2 (phosphatidate, n-C16:0) (periplasm) (EC 3.1.1.4), no gene assigned.
- 1-hexadecanoyl-sn-glycerol 3-phosphate + H2O → Glycerol 3-phosphate + H+ + Hexadecanoate (n-C16:0) in the periplasm. Lysophospholipase L1 (2-acylglycerophosphotidate, n-C16:0) (periplasm) (EC 3.1.1.5), encoded by WP_058442659.1.
- H2O + 1,2-dihexadec-9-enoyl-sn-glycerol 3-phosphate → 1-hexadec-9-enoyl-sn-glycerol 3-phosphate + H+ + Hexadecenoate (n-C16:1) in the periplasm. Phospholipase A2 (phosphatidate, n-C16:1) (periplasm), no gene assigned.
- 1-hexadec-9-enoyl-sn-glycerol 3-phosphate + H2O → Glycerol 3-phosphate + H+ + Hexadecenoate (n-C16:1) in the periplasm. Lysophospholipase L1 (2-acylglycerophosphotidate, n-C16:1) (periplasm), encoded by WP_058442659.1.
- H2O + 1,2-dioctadecanoyl-sn-glycerol 3-phosphate → 1-octadecanoyl-sn-glycerol 3-phosphate + H+ + Octadecanoate (n-C18:0) in the periplasm. Phospholipase A2 (phosphatidate, n-C18:0) (periplasm) (EC 3.1.1.4), no gene assigned.
- 1-octadecanoyl-sn-glycerol 3-phosphate + H2O → Glycerol 3-phosphate + H+ + Octadecanoate (n-C18:0) in the periplasm. Lysophospholipase L1 (2-acylglycerophosphotidate, n-C18:0) (periplasm) (EC 3.1.1.5), encoded by WP_058442659.1.
- H2O + 1,2-dioctadec-11-enoyl-sn-glycerol 3-phosphate → 1-octadec-11-enoyl-sn-glycerol 3-phosphate + H+ + Octadecenoate (n-C18:1) in the periplasm. Phospholipase A2 (phosphatidate, n-C18:1) (periplasm), no gene assigned.
- 1-octadec-11-enoyl-sn-glycerol 3-phosphate + H2O → Glycerol 3-phosphate + H+ + Octadecenoate (n-C18:1) in the periplasm. Lysophospholipase L1 (2-acylglycerophosphotidate, n-C18:1) (periplasm), encoded by WP_058442659.1.
- H2O + Phosphatidylethanolamine (didodecanoyl, n-C12:0) → 1-Acyl-sn-glycero-3-phosphoethanolamine (n-C12:0) + Dodecanoate (n-C12:0) + H+ in the periplasm. Phospholipase A2 (phosphatidylethanolamine, n-C12:0) (periplasm), no gene assigned.
- 1-Acyl-sn-glycero-3-phosphoethanolamine (n-C12:0) + H2O → Dodecanoate (n-C12:0) + Sn-Glycero-3-phosphoethanolamine + H+ in the periplasm. Lysophospholipase L1 (2-acylglycerophosphoethanolamine, n-C12:0) (periplasm), encoded by WP_058442659.1.
- H2O + Phosphatidylethanolamine (dihexadecanoyl, n-C16:0) → 1-Acyl-sn-glycero-3-phosphoethanolamine (n-C16:0) + H+ + Hexadecanoate (n-C16:0) in the periplasm. Phospholipase A2 (phosphatidylethanolamine, n-C16:0) (periplasm), no gene assigned.
- 1-Acyl-sn-glycero-3-phosphoethanolamine (n-C16:0) + H2O → Sn-Glycero-3-phosphoethanolamine + H+ + Hexadecanoate (n-C16:0) in the periplasm. Lysophospholipase L1 (2-acylglycerophosphoethanolamine, n-C16:0) (periplasm), encoded by WP_058442659.1.
- H2O + Phosphatidylethanolamine (dihexadec-9enoyl, n-C16:1) → 1-Acyl-sn-glycero-3-phosphoethanolamine (n-C16:1) + H+ + Hexadecenoate (n-C16:1) in the periplasm. Phospholipase A2 (phosphatidylethanolamine, n-C16:1) (periplasm), no gene assigned.
- 1-Acyl-sn-glycero-3-phosphoethanolamine (n-C16:1) + H2O → Sn-Glycero-3-phosphoethanolamine + H+ + Hexadecenoate (n-C16:1) in the periplasm. Lysophospholipase L1 (2-acylglycerophosphoethanolamine, n-C16:1) (periplasm), encoded by WP_058442659.1.
- H2O + Phosphatidylethanolamine (dioctadecanoyl, n-C18:0) → 1-Acyl-sn-glycero-3-phosphoethanolamine (n-C18:0) + H+ + Octadecanoate (n-C18:0) in the periplasm. Phospholipase A2 (phosphatidylethanolamine, n-C18:0) (periplasm), no gene assigned.
- 1-Acyl-sn-glycero-3-phosphoethanolamine (n-C18:0) + H2O → Sn-Glycero-3-phosphoethanolamine + H+ + Octadecanoate (n-C18:0) in the periplasm. Lysophospholipase L1 (2-acylglycerophosphoethanolamine, n-C18:0) (periplasm), encoded by WP_058442659.1.
- H2O + Phosphatidylethanolamine (dioctadec-11-enoyl, n-C18:1) → 1-Acyl-sn-glycero-3-phosphoethanolamine (n-C18:1) + H+ + Octadecenoate (n-C18:1) in the periplasm. Phospholipase A2 (phosphatidylethanolamine, n-C18:1) (periplasm), no gene assigned.
- 1-Acyl-sn-glycero-3-phosphoethanolamine (n-C18:1) + H2O → Sn-Glycero-3-phosphoethanolamine + H+ + Octadecenoate (n-C18:1) in the periplasm. Lysophospholipase L1 (2-acylglycerophosphoethanolamine, n-C18:1) (periplasm), encoded by WP_058442659.1.

Subsystem: Glycerophospholipid metabolism